MapMan bin: Protein biosynthesis > translation initiation > Pre-Initiation Complex (PIC) module > eIF2 Met-tRNA binding factor activity > eIF2-GDP recycling complex (eIF2B) > component eIF2B-gamma
Species: Durio zibethinus
Database: MapMan bin assignment (PLAZA 5.0)
Identifier: 17.4.1.2.3.3
Parent bin: Protein biosynthesis > translation initiation > Pre-Initiation Complex (PIC) module > eIF2 Met-tRNA binding factor activity > eIF2-GDP recycling complex (eIF2B)

Genes assigned to this bin (2):
- Duzib150G1312
- Duzib168G0825
